Organism: Amphibalanus amphitrite. Proteins placed by automatic annotation (unreviewed entries).

Sub-pathway: phosphatidylethanolamine from CDP-diacylglycerol
Step 2 of 2: phosphatidylserine decarboxylase (EC 4.1.1.65). Genes: Pisd_1 (FJT64_016456, A0A6A4X0X9)
  a 1,2-diacyl-sn-glycero-3-phospho-L-serine + H(+) = a 1,2-diacyl-sn-glycero-3-phosphoethanolamine + CO2 [RHEA:20828]

Not placed at a step:
Other members. Genes: Pcyt2 (FJT64_019891, A0A6A4WYP0)

Pathway: phosphatidylethanolamine biosynthesis (phospholipid metabolism) in Amphibalanus amphitrite.
